DTTP biosynthesis in Martelella endophytica

Class: Pyrimidine metabolism. Proteins placed by automatic annotation (unreviewed entries).

Member: thymidylate synthase (EC 2.1.1.45). Genes: thyA (TM49_15055, A0A0D5LRV5)
  dUMP + (6R)-5,10-methylene-5,6,7,8-tetrahydrofolate = 7,8-dihydrofolate + dTMP [RHEA:12104]
